DSCAM
Organism: Homo sapiens
Evidence: text mining, prediction, high-throughput screens or automatic expansion of pathway diagrams; not curated as such by hand
Identifier: O60469
Protein name: Cell adhesion molecule DSCAM

Text-mined or predicted regulation:
- Transcription factors without a cited paper, each regulates transcription of DSCAM: AHR, FOXM1, MBD3, NCOA1, NCOA2, NCOA3, NR5A2, PGR, POU4F2, ZNF217, ZNF592 [ReMap, DoRothEA confidence D]; CEBPA, CTCF, E2F1, EGR1, EPAS1, FOXA1, GATA2, SOX2, TFAP2C [PAZAR, DoRothEA confidence D]; GATA3 [PAZAR, ReMap, DoRothEA confidence B]